tRNA modification in Heliomicrobium modesticaldum Ice1 ATCC 51547

Genome GCF_000019165.1 (Clostridia); 37 of 67 orthologous groups present.

- DusA, tRNA-dihydrouridine synthase (COG0042; EC 1.3.1.91): HM1_RS05960 (WP_236995046.1, 356 aa)
- MiaA, tRNA A37 N6-isopentenylltransferase MiaA (COG0324; EC 2.5.1.75): HM1_RS11770 (WP_236995023.1, 346 aa)
- MiaB, tRNA A37 methylthiotransferase MiaB (COG0621; EC 2.8.4.3): HM1_RS10835 (WP_012283416.1, 460 aa), HM1_RS11185 (WP_012283488.1, 446 aa), HM1_RS11790 (WP_041313873.1, 447 aa)
- TsaB, tRNA A37 threonylcarbamoyladenosine modification protein TsaB (COG1214): HM1_RS07735 (WP_012282793.1, 261 aa)
- TsaC, tRNA A37 threonylcarbamoyladenosine synthetase subunit TsaC/SUA5/YrdC (COG0009; EC 2.7.7.87): HM1_RS04040 (WP_012282018.1, 422 aa)
- TsaD, tRNA A37 threonylcarbamoyltransferase TsaD (COG0533; EC 2.3.1.234): HM1_RS02280 (WP_012281646.1, 385 aa), HM1_RS07765 (WP_012282799.1, 349 aa)
- TsaE, tRNA A37 threonylcarbamoyladenosine biosynthesis protein TsaE (COG0802): HM1_RS07730 (WP_012282792.1, 184 aa)
- TcdA, tRNA A37 threonylcarbamoyladenosine dehydratase (COG1179): HM1_RS08325 (WP_012282911.1, 261 aa)
- TrmB, tRNA G46 N7-methylase TrmB (COG0220; EC 2.1.1.33): HM1_RS02590 (WP_012281712.1, 229 aa)
- TrmD, tRNA G37 N-methylase TrmD (COG0336; EC 2.1.1.228): HM1_RS09890 (WP_012283242.1, 270 aa)
- MnmA, tRNA U34 2-thiouridine synthase MnmA/TrmU, contains the PP-loop ATPase domain (COG0482; EC 2.8.1.13): HM1_RS08400 (WP_012282928.1, 385 aa)
- MnmE, tRNA U34 5-carboxymethylaminomethyl modifying GTPase MnmE/TrmE (COG0486): HM1_RS03155 (WP_012281834.1, 1353 aa), HM1_RS04825 (WP_012282176.1, 466 aa)
- MnmG, tRNA U34 5-carboxymethylaminomethyl modifying enzyme MnmG/GidA (COG0445): HM1_RS04820 (WP_012282175.1, 637 aa), HM1_RS12460 (WP_012283753.1, 428 aa)
- PcnB, tRNA nucleotidyltransferase/poly(A) polymerase (COG0617; EC 2.7.7.72): HM1_RS08465 (WP_012282942.1, 891 aa)
- QueA, S-adenosylmethionine:tRNA-ribosyltransferase-isomerase (queuine synthetase) (COG0809; EC 2.4.99.17): HM1_RS08255 (WP_012282897.1, 344 aa)
- QueC, 7-cyano-7-deazaguanine synthase (queuosine biosynthesis) (COG0603; EC 6.3.4.20): HM1_RS01280 (WP_012281436.1, 247 aa), HM1_RS15435 (WP_012281294.1, 453 aa)
- QueD, 6-pyruvoyl-tetrahydropterin synthase (COG0720; EC 4.1.2.50): HM1_RS01585 (WP_012281500.1, 130 aa)
- QueE, 7-carboxy-7-deazaguanine synthase NrdG/QueE (COG0602; EC:4.3.99.3): HM1_RS09360 (WP_012283133.1, 167 aa), HM1_RS11650 (WP_049754152.1, 242 aa)
- QueG, Epoxyqueuosine reductase QueG (queuosine biosynthesis) (COG1600; EC 1.17.99.6): HM1_RS07020 (WP_012282632.1, 405 aa), HM1_RS11705 (WP_012283597.1, 218 aa)
- Gcd14, tRNA A58 N-methylase Trm61 (COG2519; EC 2.1.1.220): HM1_RS14335 (WP_012281634.1, 243 aa)
- SelU, tRNA 2-selenouridine synthase SelU, contains rhodanese domain (COG2603; EC 2.5.1.-): HM1_RS16265 (WP_012283370.1, 390 aa)
- SpoU, tRNA G18 (ribose-2'-O)-methylase SpoU (COG0566; EC 2.1.1.34): HM1_RS06175 (WP_083765175.1, 337 aa), HM1_RS08075 (WP_012282863.1, 272 aa)
- TadA, tRNA(Arg) A34 adenosine deaminase TadA (COG0590; EC 3.5.4.33): HM1_RS05215 (WP_012282255.1, 152 aa)
- RluF, tRNA(Tyr)-35 pseudouridylate synthase RluF (COG1187): HM1_RS15220 (WP_012282958.1, 333 aa)
- Tgt, Queuine/archaeosine tRNA-ribosyltransferase (COG0343; EC 2.4.2.29): HM1_RS08260 (WP_012282898.1, 374 aa)
- TilS, tRNA(Ile)-lysidine synthase TilS/MesJ or tRNA-C32 2-thiocytidine synthase TtcA (COG0037; EC 6.3.4.19;EC 2.8.1.-): HM1_RS05870 (WP_012282391.1, 463 aa)
- Trm4, tRNA-C34 or C48 C5-methylase Trm4/Trm9 (COG0144; EC:2.1.1.229;EC 2.1.1.-): HM1_RS09645 (WP_041313687.1, 452 aa), HM1_RS16125 (WP_012282070.1, 503 aa)
- TrmA, tRNA/tmRNA/rRNA uracil-C5-methylase, TrmA/RlmC/RlmD family (COG2265; EC 2.1.1.35;EC 2.1.1.189;EC 2.1.1.190): HM1_RS13590 (WP_012283967.1, 490 aa)
- TrmFO, Folate-dependent tRNA-U54 methylase TrmFO/GidA (COG1206; EC 2.1.1.74): HM1_RS10010 (WP_012283268.1, 439 aa)
- Dcm, tRNA-C38 C5-methylase DNMT2/TRDMT1 (COG0270; EC 2.1.1.204): HM1_RS12990 (WP_202943742.1, 317 aa), HM1_RS13410 (WP_012283936.1, 667 aa)
- CmoM, tRNA-U34 5-carboxymethoxyuridine methylase CmoM (COG2227; EC:2.1.1.-): HM1_RS05820 (WP_012282381.1, 227 aa)
- TapT, tRNA-U47 aminocarboxypropyltransferase TapT (COG1187; EC:2.5.1.25): HM1_RS15220 (WP_012282958.1, 333 aa)
- TrmK, tRNA-A22 N1-methylase (COG2384; EC 2.1.1.217): HM1_RS08985 (WP_012283055.1, 249 aa)
- TrmL, tRNA(Leu) C34 or U34 (ribose-2'-O)-methylase TrmL, contains SPOUT domain (COG0219; EC 2.1.1.207): HM1_RS00455 (WP_012281278.1, 153 aa)
- Trm14, tRNA-G6 N2-methylase Trm14 (COG0116; EC 2.1.1.256): HM1_RS01820 (WP_012281547.1, 388 aa)
- TruA, tRNA-U38,U39,U40 pseudouridine synthase TruA (COG0101; EC 5.4.99.12): HM1_RS06450 (WP_012282505.1, 259 aa)
- TruB, tRNA-U55 pseudouridine synthase TruB (COG0130; EC 5.4.99.25): HM1_RS10515 (WP_012283348.1, 306 aa)
Not found in this genome: MiaE (COG4445), Bud32 (COG3642), Pcc1 (COG2892), Trm11 (COG1041), MnmC (COG4121), QueFC (COG0780), CCA1 (COG1746), Cgi121 (COG1617), Pus10 (COG1258), SEN2 (COG1676), Tan1 (COG1818), Thg1 (COG4021), TiaS (COG1571), TmcA (COG1444), TmcAL (COG1323), Trl1 (COG5324), Trm5 (COG2520), Trm7 (COG0293), TrmJ (COG0565), CmoB (COG0500), TrmN6 (COG4123), TrmO (COG1720), TrmR (COG4122), TrmY (COG1901), Trm1 (COG1867), Trm10 (COG2419), TruD (COG0585), Tyw1 (COG0731), Tyw3 (COG1590),  (COG2117)
